# Nanp
Organism: Mus musculus (translated from human by orthology)
Evidence: text mining, prediction, high-throughput screens or automatic expansion of pathway diagrams; not curated as such by hand
Identifier: Q9CPT3
Protein name: N-acylneuraminate-9-phosphatase

Text-mined or predicted regulation:
E2f4 (Transcription factor E2F4) regulates transcription of Nanp [HTRIdb, PAZAR, DoRothEA confidence D; PMID 17531812]
Transcription factors without a cited paper, each regulates transcription of Nanp: Ctcf, Esr1, Ets1, Hnf4a, Mitf, Tfap2c [PAZAR, DoRothEA confidence D]; E2f1 [ENCODE-proximal, PAZAR, DoRothEA confidence D]; Myc, Nrf1 [ENCODE-proximal]; Snapc4 [ReMap, DoRothEA confidence D]; Srebf1 [ENCODE-proximal, ReMap, DoRothEA confidence D]; Zbtb33 [ARACNe-GTEx, ENCODE-proximal, HOCOMOCO, JASPAR, ReMap, DoRothEA confidence B]